Organism: Musa acuminata
Source: MapMan bin assignment (PLAZA 5.0)

Genes assigned to this bin (16):
Ma03_g28320, Ma04_g39090, Ma05_g05840, Ma05_g10560, Ma04_g32670, Ma08_g05780, Ma01_g02200, Ma06_g06040, Ma01_g06350, Ma08_g28990, Ma05_g10570, Ma06_g29600, Ma03_g02320, Ma09_g24200, Ma05_g17050, Ma06_g26480

MapMan bin: Protein modification > hydroxylation > prolyl hydroxylase
Identifier: 18.9.1
Parent bin: Protein modification > hydroxylation
